Valine, leucine and isoleucine biosynthesis in unclassified Lachnospiraceae (metagenomic species pangenome msp_1617)
Subsystem of Gut microbiome atlas model msp_1617, a genome-scale metabolic model of unclassified Lachnospiraceae (metagenomic species pangenome msp_1617). It holds 12 reactions.
The model file names no subsystems; reactions are grouped by the subsystem or pathway that their identifiers have in BiGG, VMH, KEGG or MetaCyc, so a group may be only a fragment of its pathway.

1. rxn00735, EC 1.1.1.85
   NADH + CO2 + 2-Oxobutyrate <=> NAD + D-erythro-3-Methylmalate  (cytosol)

2. rxn02751
   H2O + Citraconate <=> D-erythro-3-Methylmalate  (cytosol)

3. 3-Carboxy-3-hydroxy-4-methylpentanoate 3-methyl-2-oxobutanoate-lyase (rxn00902), EC 2.3.3.13, 4.1.3.12
   H2O + Acetyl-CoA + 3-Methyl-2-oxobutanoate => CoA + H+ + 2-Isopropylmalate  (cytosol)

4. 2-Isopropylmalate hydro-lyase (rxn02789), EC 4.2.1.33
   2-Isopropylmalate <=> H2O + 2-Isopropylmaleate  (cytosol)

5. 3-Isopropylmalate hydro-lyase (rxn02811), EC 4.2.1.33
   3-Isopropylmalate <=> H2O + 2-Isopropylmaleate  (cytosol)

6. (R)-2-Methylmalate hydro-lyase (rxn02749), EC 4.2.1.35
   D-Citramalate <=> H2O + Citraconate  (cytosol)

7. 3-Isopropylmalate:NAD+ oxidoreductase (rxn03062), EC 1.1.1.85
   NAD + 3-Isopropylmalate <=> NADH + H+ + 2-isopropyl-3-oxosuccinate  (cytosol)

8. (R)-2,3-Dihydroxy-3-methylbutanoate:NADP+ oxidoreductase (rxn03068), EC 1.1.1.86
   NADPH + H+ + 2-Oxo-3-hydroxyisovalerate => NADP + 2,3-Dihydroxy-isovalerate  (cytosol)

9. 2-aceto-2-hydroxybutanoate synthase (rxn08043), EC 4.1.3.18
   Pyruvate + H+ + 2-Oxobutyrate => CO2 + 2-Aceto-2-hydroxybutanoate  (cytosol)

10. (S)-2-Aceto-2-hydroxybutanoate:NADP+ oxidoreductase (isomerizing) (rxn03436), EC 1.1.1.86, 5.4.99.3
   2-Aceto-2-hydroxybutanoate <=> (R)-3-Hydroxy-3-methyl-2-oxopentanoate  (cytosol)

11. (R)-2,3-Dihydroxy-3-methylpentanoate:NADP+ oxidoreductase (rxn03435), EC 1.1.1.86
   NADPH + H+ + (R)-3-Hydroxy-3-methyl-2-oxopentanoate => NADP + 2,3-Dihydroxy-3-methylvalerate  (cytosol)

12. (R)-2,3-Dihydroxy-3-methylpentanoate hydro-lyase (rxn03437), EC 4.2.1.9
   2,3-Dihydroxy-3-methylvalerate => H2O + 3MOP  (cytosol)